Protein biosynthesis > ribosome biogenesis > large ribosomal subunit (LSU) > LSU processome > pre-60S ribosomal subunit nuclear export > NOC export complexes > component NOC3
Glycine max, MapMan bin assignment (MapMan store resource 533)

Identifier: 17.1.2.2.2.1.3
Parent bin: Protein biosynthesis > ribosome biogenesis > large ribosomal subunit (LSU) > LSU processome > pre-60S ribosomal subunit nuclear export > NOC export complexes

Genes assigned to this bin (2):
- LOC100794797 (nucleolar complex protein 3 homolog)
- LOC100776136 (nucleolar complex protein 3 homolog)
